# Pyruvate kinase PKLR (Pyruvate kinase PKM, Pkm, UniProt Q91YI8)

Organism: Mus musculus
EC: 2.7.1.40
Copies in the complex: 4

## Function
Glycolytic enzyme that catalyzes the transfer of a phosphoryl group from phosphoenolpyruvate (PEP) to ADP, generating ATP. Stimulates POU5F1-mediated transcriptional activation (By similarity).

## Reactions catalysed
Adenosine triphosphate + Pyruvic acid <=> Adenosine diphosphate + Phosphoenolpyruvic acid